Pathway: Exopolysaccharide biosynthesis - Pseudomonas anuradhapurensis
KEGG pathway panh00543
Organism: Pseudomonas anuradhapurensis (Prokaryotes > Bacteria > other Gammaproteobacteria > Pseudomonas)
Projected from a reference pathway through KEGG orthologs, so not all of it need apply to this organism.
Class: Metabolism > Glycan biosynthesis and metabolism

Extracellular polysaccharides or exopolysaccharides (EPS) are diverse macromolecules synthesized by microorganisms and secreted into the surrounding environment. Major parts of biofilms for bacterial communities are formed by exopolysaccharides, such as colonic acid, alginate, Psl polysaccharide, poly-N-acetyl-glucosamine and vibrio polysaccharide. Other examples of EPSs include amylovoran and stewartan in plant-pathogenic bacteria, as well as industrially used xanthan.

## Genes
  HU763_020335: glycosyltransferase family 2 protein [K19290; EC 2.4.1.33]
  HU763_020340: alginate biosynthesis protein Alg44 [K19291; EC 2.4.1.33]
  HU763_020370: MBOAT family protein [K19294]
  HU763_020375: alginate O-acetyltransferase [K19295]
  HU763_020380: alginate O-acetyltransferase AlgF [K19296]
  HU763_020360: alginate O-acetyltransferase [K19293]
  HU763_008610: glycosyltransferase family 4 protein [K21001]
  HU763_001040: serine acetyltransferase [K00640; EC 2.3.1.30]
  cysE (HU763_004440): serine O-acetyltransferase [K00640; EC 2.3.1.30]
  HU763_012150: serine acetyltransferase [K00640; EC 2.3.1.30]
  HU763_009820: acyltransferase [K16568]
